Vesicle trafficking > endocytic trafficking > ESCRT-mediated sorting > ESCRT-I complex > component VPS28
Panicum hallii, MapMan bin assignment (PLAZA 5.0)

Identifier: 22.4.1.1.2
Parent bin: Vesicle trafficking > endocytic trafficking > ESCRT-mediated sorting > ESCRT-I complex

Genes assigned to this bin (2):
- Pahal.5G134200
- Pahal.5G134400
